# Redox homeostasis > enzymatic reactive oxygen scavenging > glutathione peroxidase

Organism: Daucus carota
Source: MapMan bin assignment (PLAZA 5.0)

Genes assigned to this bin (12):
- DCAR_000608
- DCAR_001333
- DCAR_002751
- DCAR_004642
- DCAR_004643
- DCAR_006745
- DCAR_008403
- DCAR_009708
- DCAR_012460
- DCAR_023833
- DCAR_024916
- DCAR_024917

Identifier: 10.2.3
Parent bin: Redox homeostasis > enzymatic reactive oxygen scavenging
